Organism: Paraburkholderia franconis. Proteins placed by automatic annotation (unreviewed entries).

Sub-pathway: L-alanine and anthranilate from L-kynurenine
Step 1 of 1: kynureninase (EC 3.7.1.3). Genes: kynU (GCT13_04525, A0A7X1N6F5)
  L-kynurenine + H2O = anthranilate + L-alanine + H(+) [RHEA:16813]
  3-hydroxy-L-kynurenine + H2O = 3-hydroxyanthranilate + L-alanine + H(+) [RHEA:25143]

Pathway: L-kynurenine degradation (amino-acid degradation) in Paraburkholderia franconis.
